Prupe.3G126300 targets
Prunus persica, PlantRegMap

Method: promoter scan with the factor's binding motif, no further support

Genes with the motif in their promoter (164):
Prupe.8G092500, Prupe.7G187200, Prupe.3G000100, Prupe.1G263600, Prupe.8G153100, Prupe.3G151200, Prupe.1G401100, Prupe.4G165700, Prupe.2G061400, Prupe.5G097800, Prupe.3G102600, Prupe.7G237800, Prupe.2G265600, Prupe.2G164600, Prupe.5G185400, Prupe.3G294000, Prupe.1G199800, Prupe.1G131400, Prupe.8G157400, Prupe.4G220500, Prupe.6G079100, Prupe.1G215100, Prupe.1G488700, Prupe.8G248400, Prupe.2G170600,
Prupe.7G239900, Prupe.3G146100, Prupe.7G116000, Prupe.3G123500, Prupe.1G226000, Prupe.1G032700, Prupe.1G006700, Prupe.1G182300, Prupe.1G132100, Prupe.4G013400, Prupe.2G066100, Prupe.1G089500, Prupe.1G109200, Prupe.8G057200, Prupe.4G068900, Prupe.2G278700, Prupe.4G009000, Prupe.8G178400, Prupe.3G306300, Prupe.8G032700, Prupe.8G078400, Prupe.3G257600, Prupe.4G042000, Prupe.3G114500, Prupe.4G269800,
Prupe.1G120300, Prupe.1G043600, Prupe.8G114100, Prupe.4G146200, Prupe.1G098600, Prupe.3G264400, Prupe.3G081200, Prupe.2G183200, Prupe.5G167500, Prupe.3G036000, Prupe.6G291200, Prupe.1G506100, Prupe.5G104200, Prupe.4G013600, Prupe.7G268400, Prupe.7G059700, Prupe.1G388700, Prupe.1G365500, Prupe.6G060100, Prupe.6G337700, Prupe.6G215000, Prupe.1G046900, Prupe.6G273400, Prupe.6G023900, Prupe.6G162100,
Prupe.4G205300, Prupe.1G481600, Prupe.4G234000, Prupe.1G087800, Prupe.6G276500, Prupe.8G149800, Prupe.8G153700, Prupe.1G252900, Prupe.7G043400, Prupe.4G264400, Prupe.1G497000, Prupe.6G093100, Prupe.3G062600, Prupe.7G154500, Prupe.1G133100, Prupe.6G316800, Prupe.1G316800, Prupe.1G310100, Prupe.6G076700, Prupe.1G204500, Prupe.1G403200, Prupe.1G317200, Prupe.7G085300, Prupe.1G578700, Prupe.7G144700,
Prupe.8G055000, Prupe.7G253100, Prupe.7G237700, Prupe.1G570900, Prupe.1G023800, Prupe.7G088600, Prupe.8G159100, Prupe.7G250200, Prupe.2G174100, Prupe.7G269100, Prupe.7G241100, Prupe.1G528600, Prupe.2G288500, Prupe.2G278400, Prupe.2G215200, Prupe.5G046100, Prupe.8G034000, Prupe.2G099300, Prupe.6G116600, Prupe.8G235100, Prupe.1G148000, Prupe.7G166600, Prupe.4G248900, Prupe.7G143500, Prupe.1G329300,
Prupe.2G069100, Prupe.7G182400, Prupe.8G021200, Prupe.3G012500, Prupe.8G025200, Prupe.8G172300, Prupe.8G043900, Prupe.1G012500, Prupe.8G153800, Prupe.3G221300, Prupe.1G470200, Prupe.1G287500, Prupe.1G359800, Prupe.7G059600, Prupe.1G161600, Prupe.8G172400, Prupe.4G220400, Prupe.6G062300, Prupe.6G265700, Prupe.7G222700, Prupe.6G091800, Prupe.1G026700, Prupe.8G250300, Prupe.3G291800, Prupe.2G180400,
Prupe.1G049000, Prupe.1G449900, Prupe.2G218600, Prupe.5G038800, Prupe.5G192000, Prupe.5G058800, Prupe.1G006900, Prupe.8G098300, Prupe.1G088100, Prupe.8G122300, Prupe.7G241200, Prupe.2G073100, Prupe.1G362500, Prupe.6G109800
